# Nucleotide metabolism > purines > catabolism > ureidoglycolate amidohydrolase

Organism: Fragaria vesca
Source: MapMan bin assignment (PLAZA 5.0)

Genes assigned to this bin (1):
- FvH4_4g02810

Identifier: 6.1.5.10
Parent bin: Nucleotide metabolism > purines > catabolism
